One subsystem of AGORA2 Desulfovibrio desulfuricans subsp aestuarii DSM 17919 ATCC 29578, a genome-scale metabolic model of Desulfovibrio desulfuricans subsp aestuarii DSM 17919 ATCC 29578, version 2.01: 13 reactions and 10 genes.

1. Deoxyribokinase, EC 2.7.1.15
   ATP + 2-deoxy-D-ribose -> 2-deoxy-D-ribose 5-phosphate(2-) + ADP + H+  (cytosol)
   Genes: F461_RS0108290

2. Sedoheptulose 1,7-bisphosphate D-glyceraldehyde-3-phosphate-lyase, EC 4.1.2.13
   Sedoheptulose 1,7-bisphosphate <-> Dihydroxyacetone phosphate + D-Erythrose 4-phosphate  (cytosol)
   Genes: F461_RS0111465

3. Transaldolase, EC 2.2.1.2
   Glyceraldehyde 3-phosphate + Sedoheptulose 7-phosphate <-> D-Erythrose 4-phosphate + D-Fructose 6-phosphate  (cytosol)
   Genes: 1121444.3.2449_41.peg

4. Transketolase, EC 2.2.1.1
   D-Erythrose 4-phosphate + D-xylulose 5-phosphate(2-) <-> D-Fructose 6-phosphate + Glyceraldehyde 3-phosphate  (cytosol)
   Genes: 1121444.3.625_42.peg

5. Transketolase, EC 2.2.1.1
   alpha-D-Ribose 5-phosphate + D-xylulose 5-phosphate(2-) <-> Glyceraldehyde 3-phosphate + Sedoheptulose 7-phosphate  (cytosol)
   Genes: 1121444.3.625_42.peg

6. beta-D-Glucose-6-phosphateNADP+ 1-oxoreductase, EC 1.1.1.49
   beta-D-glucose 6-phosphate + NADP+ <-> 6-phospho-D-glucono-1,5-lactone + H+ + NADPH  (cytosol)
   Genes: 1121444.3.1123_46.peg

7. Glucose 6-Phosphate Dehydrogenase, EC 1.1.1.363, 1.1.1.49
   D-Glucose 6-phosphate + NADP+ <-> 6-phospho-D-glucono-1,5-lactone + H+ + NADPH  (cytosol)
   Genes: 1121444.3.1123_46.peg

8. 6-Phosphogluconolactonase, EC 3.1.1.31
   6-phospho-D-glucono-1,5-lactone + H2O -> 6-Phospho-D-gluconate + H+  (cytosol)
   Genes: 1121444.3.2302_31.peg

9. Phosphogluconate Dehydrogenase, EC 1.1.1.351, 1.1.1.44
   6-Phospho-D-gluconate + NADP+ -> CO2 + NADPH + D-ribulose 5-phosphate(2-)  (cytosol)
   Genes: 1121444.3.1122_18.peg

10. Ribulose 5-Phosphate 3-Epimerase, EC 5.1.3.1
   D-ribulose 5-phosphate(2-) <-> D-xylulose 5-phosphate(2-)  (cytosol)
   Genes: F461_RS0103175

11. Ribose-5-Phosphate Isomerase, EC 5.3.1.6
   alpha-D-Ribose 5-phosphate <-> D-ribulose 5-phosphate(2-)  (cytosol)
   Genes: 1121444.3.2724_40.peg

12. Ribokinase, EC 2.7.1.15
   ATP + D-ribose -> ADP + H+ + alpha-D-Ribose 5-phosphate  (cytosol)
   Genes: F461_RS0108290

13. Phosphoribosylpyrophosphate Synthetase, EC 2.7.6.1
   ATP + alpha-D-Ribose 5-phosphate <-> AMP + H+ + 5-Phospho-alpha-D-ribose 1-diphosphate  (cytosol)
   Genes: F461_RS0113755

Subsystem: Pentose phosphate pathway